MapMan bin: Cell cycle organisation > mitosis and meiosis > meiotic recombination > meiotic crossover > class I interference-sensitive crossover pathway > MSH4-MSH5 Holliday junction stabilizing heterodimer
Species: Secale cereale
Database: MapMan bin assignment (PLAZA 5.0)
Identifier: 13.3.5.5.1.2
Parent bin: Cell cycle organisation > mitosis and meiosis > meiotic recombination > meiotic crossover > class I interference-sensitive crossover pathway
Child terms with annotated genes: Cell cycle organisation > mitosis and meiosis > meiotic recombination > meiotic crossover > class I interference-sensitive crossover pathway > MSH4-MSH5 Holliday junction stabilizing heterodimer > component MSH4 (1); Cell cycle organisation > mitosis and meiosis > meiotic recombination > meiotic crossover > class I interference-sensitive crossover pathway > MSH4-MSH5 Holliday junction stabilizing heterodimer > component MSH5 (1)

Cell cycle organisation > mitosis and meiosis > meiotic recombination > meiotic crossover > class I interference-sensitive crossover pathway > MSH4-MSH5 Holliday junction stabilizing heterodimer > component MSH4 (1):
- GWHGASIY007370

Cell cycle organisation > mitosis and meiosis > meiotic recombination > meiotic crossover > class I interference-sensitive crossover pathway > MSH4-MSH5 Holliday junction stabilizing heterodimer > component MSH5 (1):
GWHGASIY004124
